Dimethylallyl diphosphate biosynthesis in Nocardioides jishulii

Class: Isoprenoid biosynthesis. Proteins placed by automatic annotation (unreviewed entries).

Sub-pathway: dimethylallyl diphosphate from (2E)-4-hydroxy-3-methylbutenyl diphosphate
Step 1 of 1: 4-hydroxy-3-methylbut-2-enyl diphosphate reductase (EC 1.17.7.4). Genes: ispH (FC770_16025, A0A4U2YIM2)
  isopentenyl diphosphate + 2 oxidized [2Fe-2S]-[ferredoxin] + H2O = (2E)-4-hydroxy-3-methylbut-2-enyl diphosphate + 2 reduced [2Fe-2S]-[ferredoxin] + 2 H(+) [RHEA:24488]
  dimethylallyl diphosphate + 2 oxidized [2Fe-2S]-[ferredoxin] + H2O = (2E)-4-hydroxy-3-methylbut-2-enyl diphosphate + 2 reduced [2Fe-2S]-[ferredoxin] + 2 H(+) [RHEA:24825]

Sub-pathway: dimethylallyl diphosphate from isopentenyl diphosphate
Step 1 of 1: isopentenyl-diphosphate Delta-isomerase (EC 5.3.3.2). Genes: idi (FC770_09905, A0A4U2YMZ5), idi (FC770_10050, A0A4U2YND3)
  isopentenyl diphosphate = dimethylallyl diphosphate [RHEA:23284]
